Chlorophyll cycle

Organism: Oryza sativa Indica Group
Source: Plant Reactome R-OSI-1119320; GO: chlorophyll cycle (GO:0033354)

Inferred computationally, by protein orthology, from the curated rice pathway; names of forms and residue numbers follow that pathway's proteins.

Parent pathway: Cofactor biosyntheses

Steps:

Step 1: chlorophyll a+diphosphate->chlorophyllide a+phytyl-PP
Reaction: chlorophyll a + PPi => chlorophyllide a + phytyl-PP
Compartment: plastid stroma
Where:
  phytyl-PP = (E)-3,7,11,15-tetramethylhexadec-2-en-1-yl diphosphate